Pyruvate metabolism in Kallipyga gabonensis DSM 100575
Subsystem of AGORA2 Kallipyga gabonensis DSM 100575, a genome-scale metabolic model of Kallipyga gabonensis DSM 100575, version 2.01. It holds 12 reactions and 12 genes.
Reactions are grouped by the subsystem they have in other AGORA2 strains.

1. acetaldehyde dehydrogenase (acetylating), EC 1.2.1.10
   Acetaldehyde + CoA + NAD+ <-> Acetyl-CoA + H+ + NADH  (cytoplasm)
   Genes: BN2373_RS00840 or BN2373_RS01605
   MetaNetX MNXR353

2. Pyruvate-flavodoxin oxidoreductase (EC 1.2.7.-), EC 1.2.7.1
   Acetyl-CoA + CO2 + Reduced ferredoxin <-> CoA + Oxidized ferredoxin + H+ + Pyruvate  (cytoplasm)
   Genes: BN2373_RS01510 or BN2373_RS00910
   MetaNetX MNXR84837

3. phosphotransacetylase, EC 2.3.1.8
   Acetyl-CoA + phosphate <-> Acetyl phosphate + CoA  (cytoplasm)
   Genes: BN2373_RS03205
   MetaNetX MNXR4502

4. acetate kinase, EC 2.7.2.1
   Acetate + ATP <-> Acetyl phosphate + ADP  (cytoplasm)
   Genes: BN2373_RS01805
   MetaNetX MNXR390

5. alcohol dehydrogenase (glycerol), EC 1.1.1.1
   D-Glyceraldehyde + H+ + NADH <-> Glycerol + NAD+  (cytoplasm)
   Genes: BN2373_RS00840 or BN2373_RS01605
   MetaNetX MNXR68334

6. alcohol dehydrogenase (butanol), EC 1.1.1.-
   butanol + NAD+ <-> Butanal + H+ + NADH  (cytoplasm)
   Genes: BN2373_RS07475
   MetaNetX MNXR15352

7. alcohol dehydrogenase Propanal
   H+ + NADH + Propanal <-> NAD+ + 1-Propanol  (cytoplasm)
   Genes: BN2373_RS01605 or BN2373_RS00840

8. Aldose Reductase (Methylglyoxal), EC 1.1.1.-
   H+ + methylglyoxal + NADPH -> hydroxyacetone + NADP+  (cytoplasm)
   Genes: BN2373_RS07475
   Rhea 27989; KEGG R02528; MetaNetX MNXR95788

9. Dihydroxyacetone phosphotransferase, EC 2.7.1.121
   glycerone + Phosphoenolpyruvate -> Dihydroxyacetone phosphate + Pyruvate  (cytoplasm)
   Genes: BN2373_RS02210 or BN2373_RS02205 or BN2373_RS07190
   MetaNetX MNXR1539

10. L-Lactate dehydrogenase (ubiquinone), EC 1.1.2.3
   L-lactate + Ubiquinone-8 -> Pyruvate + Ubiquinol-8  (cytoplasm)
   Genes: BN2373_RS05950
   MetaNetX MNXR55668

11. L-Lactate dehydrogenase (menaquinone), EC 1.1.2.3
   L-lactate + Menaquinone 8 -> Menaquinol 8 + Pyruvate  (cytoplasm)
   Genes: BN2373_RS05950
   MetaNetX MNXR69304

12. Malic Enzyme (NADP), EC 1.1.1.40
   L-malate + NADP+ -> CO2 + NADPH + Pyruvate  (cytoplasm)
   Genes: BN2373_RS02010
   Rhea 18256; KEGG R00216; MetaNetX MNXR101443

Genes: BN2373_RS00840, BN2373_RS01605, BN2373_RS01805, BN2373_RS07475, BN2373_RS02210, BN2373_RS02205, BN2373_RS07190, BN2373_RS05950, BN2373_RS02010, BN2373_RS01510, BN2373_RS00910, BN2373_RS03205